# DNA damage response > DNA damage sensing and signalling > DNA damage checkpoint activation > checkpoint activation factor (MEI1)

Organism: Zoysia japonica ssp. nagirizaki
Source: MapMan bin assignment (PLAZA 5.0)

Genes assigned to this bin (1):
- Zjn_sc00140.1.g00240.1.sm.mkhc

Identifier: 14.1.3.4
Parent bin: DNA damage response > DNA damage sensing and signalling > DNA damage checkpoint activation
